AGORA2 Reyranella massiliensis 521: Propanoate metabolism
Organism: Reyranella massiliensis 521
11 reactions and 37 genes.

1. Acetoacetyl Coenzyme A:Acetate Coa-Transferase, EC 6.2.1.16
   Acetoacetate + ATP + Coenzyme A -> Acetoacetyl-CoA + AMP + Diphosphate  (cytosol)
   Genes: BN60_RS02300 or ((BN60_RS02330 or BN60_RS07040 or BN60_RS02300 or BN60_RS00145 or BN60_RS11315 or BN60_RS27550 or BN60_RS06745 or BN60_RS04325 or BN60_RS14930 or BN60_RS02525 or BN60_RS05375 or BN60_RS05995 or BN60_RS07135 or BN60_RS26845 or BN60_RS15260 or BN60_RS15795 or BN60_RS05195 or BN60_RS12650 or BN60_RS01790 or BN60_RS25465 or BN60_RS11320 or BN60_RS02860 or BN60_RS25345 or BN60_RS09870 or BN60_RS18465) and unknown gene)

2. Methylmalonyl-CoA mutase, EC 5.4.99.2
   Succinyl-CoA <-> (R)-methylmalonyl-CoA(5-)  (cytosol)
   Genes: BN60_RS01275

3. methylmalonyl-CoA epimerase, EC 5.1.99.1
   (R)-methylmalonyl-CoA(5-) <-> (S)-methylmalonyl-CoA(5-)  (cytosol)
   Genes: BN60_RS10945

4. Acetate Coenzyme A Ligase (ADP-Forming), EC 6.2.1.13
   ATP + Coenzyme A + Propionate -> ADP + hydrogenphosphate + Propanoyl-CoA  (cytosol)
   Genes: unknown gene and (BN60_RS10760 or BN60_RS25285 or BN60_RS12620 or BN60_RS12290)

5. 2-Methylcitrate Synthase, EC 2.3.3.5
   Water + Oxaloacetate + Propanoyl-CoA -> 2-methylcitrate(3-) + Coenzyme A + proton  (cytosol)

6. 2-methylcitrate dehydratase, EC 4.2.1.79
   2-methylcitrate(3-) -> (Z)-but-2-ene-1,2,3-tricarboxylate + Water  (cytosol)

7. 2-methylisocitrate dehydratase, EC 4.2.1.99
   (Z)-but-2-ene-1,2,3-tricarboxylate + Water -> (2S,3R)-3-hydroxybutane-1,2,3-tricarboxylate  (cytosol)

8. methylisocitrate lyase, EC 4.1.3.30
   (2S,3R)-3-hydroxybutane-1,2,3-tricarboxylate <-> Pyruvate + Succinate  (cytosol)
   Genes: BN60_RS03445 or BN60_RS10270

9. Propionyl-CoA carboxylase, EC 6.4.1.3
   ATP + Bicarbonate + Propanoyl-CoA -> ADP + proton + (S)-methylmalonyl-CoA(5-) + hydrogenphosphate  (cytosol)
   Genes: BN60_RS14990 or BN60_RS15000

10. Phosphate acetyltransferase, EC 2.3.1.8
   hydrogenphosphate + Propanoyl-CoA -> Coenzyme A + Propanoyl phosphate  (cytosol)
   Genes: BN60_RS09545

11. Propionate kinase, EC 2.7.2.1
   ADP + Propanoyl phosphate <-> ATP + Propionate  (cytosol)
   Genes: BN60_RS09555